Oxidoreductases: acting on the aldehyde or oxo group of donors (EC 1.2) in the metabolic network rhea_MYCS2 of Mycolicibacterium smegmatis (strain ATCC 700084 / mc(2)155) (Mycobacterium smegmatis)

- succinate-semialdehyde dehydrogenase (NADP(+)): NADP(+) + succinate semialdehyde + H2O <=> NADPH + 2 H(+) + succinate [generic compartment 1]. Genes: MSMEG_5912. EC 1.2.1.79
- oxoglutarate dehydrogenase (succinyl-transferring): rheaG:10483 + 2-oxoglutarate <=> rheaG:10484 + CO2 [generic compartment 1]. Genes: MSMEG_5049. EC 1.2.4.2
- glutamyl-tRNA reductase: tRNA(Glu) + NADP(+) + (S)-4-amino-5-oxopentanoate <=> NADPH + L-Glutamyl-tRNA(Glu) [generic compartment 1]. Genes: MSMEG_0952. EC 1.2.1.70
- pyruvate dehydrogenase (acetyl-transferring): rheaG:10480 + pyruvate <=> rheaG:10481 + CO2 [generic compartment 1]. Genes: MSMEG_4323. EC 1.2.4.1
- acetaldehyde dehydrogenase (acetylating): acetyl-CoA + NADH + H(+) <=> CoA + NAD(+) + acetaldehyde [generic compartment 1]. Genes: MSMEG_4149 or MSMEG_5939. EC 1.2.1.10
- glyceraldehyde-3-phosphate dehydrogenase (phosphorylating): (2R)-3-phospho-glyceroyl phosphate + NADH + H(+) <=> NAD(+) + D-glyceraldehyde 3-phosphate + phosphate [generic compartment 1]. Genes: MSMEG_3084. EC 1.2.1.12
- glutamate-5-semialdehyde dehydrogenase: L-glutamate 5-semialdehyde + NADP(+) + phosphate <=> L-glutamyl 5-phosphate + NADPH + H(+) [generic compartment 1]. Genes: MSMEG_4584. EC 1.2.1.41
